23S rRNA modification in Aminobacter aminovorans KCTC 2477

Genome GCF_001605015.1 (Alphaproteobacteria); 7 of 12 orthologous groups present.

- RlmE, 23S rRNA U2552 (ribose-2'-O)-methylase RlmE/FtsJ (COG0293; EC 2.1.1.166): AA2016_RS20335 (WP_067963048.1, 240 aa)
  uridine(2552) in 23S rRNA + S-adenosyl-L-methionine = 2'-O-methyluridine(2552) in 23S rRNA + S-adenosyl-L-homocysteine + H(+)
- RlmH, 23S rRNA pseudoU1915 N3-methylase RlmH (COG1576; EC 2.1.1.177): AA2016_RS06535 (WP_067956598.1, 160 aa)
  pseudouridine(1915) in 23S rRNA + S-adenosyl-L-methionine = N(3)-methylpseudouridine(1915) in 23S rRNA + S-adenosyl-L-homocysteine + H(+)
- RlmJ, 23S rRNA A2030 N6-methylase RlmJ (COG2961; EC 2.1.1.266): AA2016_RS22510 (WP_067964042.1, 286 aa)
  adenosine(2030) in 23S rRNA + S-adenosyl-L-methionine = N(6)-methyladenosine(2030) in 23S rRNA + S-adenosyl-L-homocysteine + H(+)
- RlmK, 23S rRNA G2069 N7-methylase RlmK or C1962 C5-methylase RlmI (COG1092; EC 2.1.1.264): AA2016_RS01270 (WP_067954881.1, 369 aa)
  guanosine(2069) in 23S rRNA + S-adenosyl-L-methionine = N(2)-methylguanosine(2069) in 23S rRNA + S-adenosyl-L-homocysteine + H(+)
- RlmN, 23S rRNA A2503 and tRNA A37 adenine C2-methylase RlmN (COG0820; EC 2.1.1.192): AA2016_RS04615 (WP_067955995.1, 411 aa)
  (1) adenosine(2503) in 23S rRNA + 2 reduced [2Fe-2S]-[ferredoxin] + 2 S-adenosyl-L-methionine = 2-methyladenosine(2503) in 23S rRNA + 5'-deoxyadenosine + L-methionine + 2 oxidized [2Fe-2S]-[ferredoxin] + S-adenosyl-L-homocysteine. (2) adenosine(37) in tRNA + 2 reduced [2Fe-2S]-[ferredoxin] + 2 S-adenosyl-L-methionine = 2-methyladenosine(37) in tRNA + 5'-deoxyadenosine + L-methionine + 2 oxidized [2Fe-2S]-[ferredoxin] + S-adenosyl-L-homocysteine
- RlhA, 23S rRNA C2501 and tRNA U34 5'-hydroxylation protein RlhA/YrrN/YrrO (COG0826): AA2016_RS25050 (WP_067964922.1, 332 aa), AA2016_RS25055 (WP_067967000.1, 300 aa)
- RluA, 23S rRNA- or tRNA-specific pseudouridine synthase RluA (COG0564; EC 5.4.99.28;EC 5.4.99.29): AA2016_RS07760 (WP_067957193.1, 342 aa), AA2016_RS18760 (WP_067962303.1, 327 aa)
  uridine(32) in tRNA = pseudouridine(32) in tRNA; uridine(746) in 23S rRNA = pseudouridine(746) in 23S rRNA
Not found in this genome: RlmF (COG3129), RlmL (COG0116), RlmM (COG2933), MrnC (COG1939), YhaM (COG3481)
